Purine nucleoside salvage in Intestinimonas butyriciproducens

Class: Purine metabolism. Proteins placed by automatic annotation (unreviewed entries).

Member: purine-nucleoside phosphorylase (EC 2.4.2.1). Genes: IB211_00401 (A0A0S2W0B0)
  a purine 2'-deoxy-D-ribonucleoside + phosphate = a purine nucleobase + 2-deoxy-alpha-D-ribose 1-phosphate [RHEA:36431]
